Tetrahydrobiopterin biosynthesis in Drosophila mojavensis

Class: Cofactor biosynthesis. Proteins placed by automatic annotation (unreviewed entries).

Other members. Genes: Dmoj\GI12528 (Dmoj_GI12528, B4KEP4)
